Organism: Cyanidioschyzon merolae
Source: MapMan bin assignment (Mercator4 X4, Ensembl Plants 39)

Fructose-1,6-bisphosphate aldolase (1):
CYME_CMI049C

Pyruvate kinase (4):
CYME_CMA030C, CYME_CMC021C, CYME_CMK041C, CYME_CMP260C

MapMan bin: Cellular respiration > glycolysis > plastidial glycolysis
Identifier: 2.1.2
Parent bin: Cellular respiration > glycolysis
Child terms with annotated genes: Cellular respiration > glycolysis > plastidial glycolysis > fructose-1,6-bisphosphate aldolase (1); Cellular respiration > glycolysis > plastidial glycolysis > pyruvate kinase (4)
